Acylcarnitine 5-Hydroxypentadecanoylcarnitine (SMP0124226, PW125682)

Organism: Homo sapiens
Category: Metabolite Pathway / Metabolic

Description
5-Hydroxypentadecanoylcarnitine is an acylcarnitine. The general role of acylcarnitines is to transport acyl-groups, organic acids and fatty acids, from the cytoplasm into the mitochondria so that they can be broken down to produce energy. As part of this process, 5-hydroxypentadecanoic acid is first transported into the cell via the long-chain fatty acid transport protein 1 (FATP1). Once inside the cell it undergoes a reaction to form an acyl-CoA derivative called 5-hydroxypentadecanoyl-CoA. This reaction is facilitated by the long-chain fatty-acid CoA ligase 1 protein, which adds a CoA moiety to appropriate acyl groups. Many acyl-CoA groups will then further react with other zwitterionic compounds such as carnitine (to form acylcarnitines) and amino acids (to form acyl amides). The carnitine needed to form acylcarnitines inside the cell is transported into the cell by the organic cation/carnitine transporter 2. In forming an acylcarnitine derivative, 5-hydroxypentadecanoyl-CoA reacts with L-carnitine to form 5-hydroxypentadecanoylcarnitine. This reaction is catalyzed by carnitine O-palmitoyltransferase. This enzyme resides in the mitochondrial outer membrane. While this reaction takes place, the 5-hydroxypentadecanoylcarnitine is moved into the mitochondrial intermembrane space. Following the reaction, the newly synthesized acylcarnitine is transported into the mitochondrial matrix by a mitochondrial carnitine/acylcarnitine carrier protein found in the mitochondrial inner membrane. Once in the matrix, 5-hydroxypentadecanoylcarnitine can react with the carnitine O-palmitoyltransferase 2 enzyme found in the mitochondrial inner membrane to once again form 5-hydroxypentadecanoyl-CoA and L-carnitine. 5-Hydroxypentadecanoyl-CoA then enters into the mitochondrial beta-oxidation pathway to form aceytl-CoA. Acetyl-CoA can go on to enter the TCA cycle, or it can react with L-carnitine to form L-acetylcarnitine in a reaction catalyzed by Carnitine O-acetyltransferase. This reaction can occur in both directions, and L-acetylcarnitine and CoA can react to form acetyl-CoA and L-carnitine in certain circumstances. Finally, acetyl-CoA in the cytosol can be catalyzed by acetyl-CoA carboxylase 1 to form malonyl-CoA, which inhibits the action of carnitine O-palmitoyltransferase 1, thereby preventing 5-hydroxypentadecanoylcarnitine from forming and thereby preventing it from being transported into the mitochondria.

Proteins
Carnitine O-palmitoyltransferase 1, liver isoform (CPT1A, P50416); Long-chain fatty acid transport protein 1 (SLC27A1, Q6PCB7); Mitochondrial carnitine/acylcarnitine carrier protein (SLC25A20, O43772); Long-chain-fatty-acid--CoA ligase 1 (ACSL1, P33121); Acetyl-CoA carboxylase 1 (ACACA, Q13085); Malonyl-CoA decarboxylase, mitochondrial (MLYCD, O95822); Carnitine O-palmitoyltransferase 2, mitochondrial (CPT2, P23786); Carnitine O-acetyltransferase (CRAT, P43155); Transporter

Genes in the diagram
SLC22A5

Compounds and other labels in the diagram
Acetyl-CoA; Adenosine monophosphate; Adenosine triphosphate; Biotin; Carbon dioxide; Coenzyme A; Fatty Acids; L-Acetylcarnitine; L-Carnitine; Magnesium; Malonyl-CoA; Manganese; Pyrophosphate

Reactions among these elements
1. Malonyl-CoA => Acetyl-CoA + Carbon dioxide; enzyme: Malonyl-CoA decarboxylase, mitochondrial (MLYCD)
2. Acetyl-CoA + L-Carnitine <=> L-Acetylcarnitine + Coenzyme A; enzyme: Carnitine O-acetyltransferase (CRAT)
3. L-Acetylcarnitine + L-Carnitine => Acetyl-CoA + Coenzyme A; enzyme: Carnitine O-acetyltransferase (CRAT)
4. Acetyl-CoA => Malonyl-CoA; enzyme: Acetyl-CoA carboxylase 1 (ACACA)

References
PMID 1607358, PMID 8584017, PMID 14702039, PMID 12189492, PMID 7892212